Glycine and Serine Metabolism in Paenibacillus tianmuensis CGMCC 1 8946
Subsystem of EMBL GEMs Paenibacillus tianmuensis CGMCC 1 8946, a genome-scale metabolic model of Paenibacillus tianmuensis CGMCC 1 8946. It holds 11 reactions and 12 genes.
The model file names no subsystems; reactions are grouped by the subsystem or pathway that their identifiers have in BiGG, VMH, KEGG or MetaCyc, so a group may be only a fragment of its pathway.

1. Alanine glyoxylate aminotransferase  irreversible (AGTi), EC 2.6.1.44
   L-Alanine + Glyoxylate <=> Glycine + Pyruvate  (cytosol)
   Genes: WP_090669560.1

2. Glycine hydroxymethyltransferase, reversible (GHMT2r), EC 2.1.2.1
   L-Serine + 5,6,7,8-Tetrahydrofolate <=> Glycine + H2O + 5,10-Methylenetetrahydrofolate  (cytosol)
   Genes: WP_090672218.1

3. Glycine C-acetyltransferase (GLYAT), EC 2.3.1.37
   Acetyl-CoA + Glycine <=> L-2-Amino-3-oxobutanoate + CoA  (cytosol)
   Genes: WP_090666328.1

4. D-serine dehydrogenase (DSERDHr)
   NADP+ + D-Serine <=> 2-Aminomalonate semialdehyde + H+ + NADPH  (cytosol)
   Genes: WP_090677204.1

5. L-serine dehydrogenase (LSERDHr), EC 1.1.1.276
   NADP+ + L-Serine <=> 2-Aminomalonate semialdehyde + H+ + NADPH  (cytosol)
   Genes: WP_090677204.1

6. Glycerate kinase (GLYCK2), EC 2.7.1.31
   ATP + (R)-Glycerate => D-Glycerate 2-phosphate + ADP + H+  (cytosol)
   Genes: WP_090666246.1

7. Phosphoglycerate dehydrogenase (PGCD), EC 1.1.1.95
   3-Phospho-D-glycerate + NAD+ => 3-Phosphohydroxypyruvate + H+ + NADH  (cytosol)
   Genes: WP_090665750.1

8. Phosphoserine transaminase (PSERT), EC 2.6.1.52
   3-Phosphohydroxypyruvate + L-Glutamate => 2-Oxoglutarate + O-Phospho-L-serine  (cytosol)
   Genes: WP_090670642.1

9. Sarcosine oxidase (SARCOX), EC 1.5.3.1
   H2O + O2 + Sarcosine => Formaldehyde + Glycine + Hydrogen peroxide  (cytosol)
   Genes: WP_090667014.1 or WP_090676938.1

10. L-serine deaminase (SERD_L), EC 4.3.1.19
   L-Serine => Ammonium + Pyruvate  (cytosol)
   Genes: WP_090666339.1 and WP_090666341.1

11. L-threonine dehydrogenase (THRD), EC 1.1.1.103
   NAD+ + L-Threonine => L-2-Amino-3-oxobutanoate + H+ + NADH  (cytosol)
   Genes: WP_090666330.1

Genes: WP_090669560.1, WP_090677204.1, WP_090672218.1, WP_090666328.1, WP_090666246.1, WP_090665750.1, WP_090670642.1, WP_090667014.1, WP_090676938.1, WP_090666339.1, WP_090666341.1, WP_090666330.1